Organism: Marininema halotolerans. Proteins placed by automatic annotation (unreviewed entries).

Sub-pathway: glutaryl-CoA from L-lysine
Step 6 of 6: dihydrolipoyllysine-residue succinyltransferase (EC 2.3.1.61). Genes: SAMN05444972_10663 (A0A1I6S038)
  N(6)-[(R)-dihydrolipoyl]-L-lysyl-[protein] + succinyl-CoA = N(6)-[(R)-S(8)-succinyldihydrolipoyl]-L-lysyl-[protein] + CoA [RHEA:15213]

Pathway: L-lysine degradation via saccharopine pathway (amino-acid degradation) in Marininema halotolerans.
